Pathway: Cell cycle - Caulobacter - Candidatus Bandiella numerosa
KEGG pathway bnu04112
Organism: Candidatus Bandiella numerosa (Prokaryotes > Bacteria > Alphaproteobacteria > Bandiella)
The steps and any description are KEGG's general ones. This genome's genes are matched to them by orthology.
Class: Cellular Processes > Cell growth and death

## Interactions and regulation (reference wiring, genes placed by orthology)
  N3Z17_03175 [dnaA]/N3Z17_06985 [dnaA] induces expression of N3Z17_01195 [dnaB].

## Genes
  lon (N3Z17_00820): endopeptidase La [K01338; EC 3.4.21.53]
  clpP (N3Z17_01960): ATP-dependent Clp endopeptidase proteolytic subunit ClpP [K01358; EC 3.4.21.92]
  N3Z17_03175: DnaA/Hda family protein [K02313]
  N3Z17_06985: DnaA/Hda family protein [K02313]
  N3Z17_01195: replicative DNA helicase [K02314; EC 5.6.2.3]
  N3Z17_02720: diguanylate cyclase [K02488; EC 2.7.7.65]
  murG (N3Z17_03240): undecaprenyldiphospho-muramoylpentapeptide beta-N-acetylglucosaminyltransferase [K02563; EC 2.4.1.227]
  ftsZ (N3Z17_05870): cell division protein FtsZ [K03531]
  clpX (N3Z17_01965): ATP-dependent Clp protease ATP-binding subunit ClpX [K03544]
  N3Z17_00710: putative lipid II flippase FtsW [K03588; EC 2.4.99.28]
  ftsA (N3Z17_05755): cell division protein FtsA [K03590]
  rseP (N3Z17_00535): RIP metalloprotease RseP [K11749; EC 3.4.24.-]
